One subsystem of Gut microbiome atlas model msp_0395, a genome-scale metabolic model of Brachyspira sp. CAG:700 (metagenomic species pangenome msp_0395): 3 reactions.
The model file names no subsystems; reactions are grouped by the subsystem or pathway that their identifiers have in BiGG, VMH, KEGG or MetaCyc, so a group may be only a fragment of its pathway.

1. L-Glutamate racemase, EC 5.1.1.3
   L-Glutamate ⇌ D-Glutamate  (cytosol)

2. UDP-N-acetylmuramoyl-L-alanine:D-glutamate ligase(ADP-forming), EC 6.3.2.9
   ATP + D-Glutamate + UDP-N-acetylmuramoyl-L-alanine → ADP + Phosphate + H+ + UDP-N-acetylmuramoyl-L-alanyl-D-glutamate  (cytosol)

3. UDP-N-acetylmuramate:L-alanine ligase (ADP-forming), EC 6.3.2.8
   ATP + L-Alanine + UDP-MurNAc → ADP + Phosphate + H+ + UDP-N-acetylmuramoyl-L-alanine  (cytosol)

Subsystem: D-Glutamine and D-glutamate metabolism